Gluconeogenesis in Mucilaginibacter celer

Class: Carbohydrate biosynthesis. Proteins placed by automatic annotation (unreviewed entries).

Member: glucose-6-phosphate isomerase (EC 5.3.1.9). Genes: pgi (HYN43_027265, A0A494VT22)
  alpha-D-glucose 6-phosphate = beta-D-fructose 6-phosphate [RHEA:11816]
Member: triose-phosphate isomerase (EC 5.3.1.1). Genes: tpiA (HYN43_012585, A0A494VX70)
  D-glyceraldehyde 3-phosphate = dihydroxyacetone phosphate [RHEA:18585]
Member: phosphoenolpyruvate carboxykinase (ATP) (EC 4.1.1.49). Genes: pckA (HYN43_002355, A0A494VUL0)
  oxaloacetate + ATP = phosphoenolpyruvate + ADP + CO2 [RHEA:18617]
